One subsystem of Gut microbiome atlas model msp_1656, a genome-scale metabolic model of unclassified Lachnospiraceae (metagenomic species pangenome msp_1656): 4 reactions.
The model file names no subsystems; reactions are grouped by the subsystem or pathway that their identifiers have in BiGG, VMH, KEGG or MetaCyc, so a group may be only a fragment of its pathway.

- D-mannose-6-phosphate ⇌ D-Mannose1-phosphate in the cytosol. D-Mannose 6-phosphate 1,6-phosphomutase (EC 5.4.2.8), no gene assigned.
- GTP + D-Mannose1-phosphate ⇌ PPi + GDP-mannose in the cytosol. GTP:alpha-D-mannose-1-phosphate guanylyltransferase (EC 2.7.7.13), no gene assigned.
- H+ + D-Fructose + Protein N-pros-phosphohistidine → D-fructose-1-phosphate + Protein histidine in the cytosol. Protein-N(pai)-phosphohistidine:sugar N(pai)-phosphotransferase (EC 2.7.1.69), no gene assigned.
- D-fructose-1-phosphate → Glycerone-phosphate + D-Glyceraldehyde in the cytosol. D-Fructose 1-phosphate D-glyceraldehyde-3-phosphate-lyase (EC 4.1.2.13), no gene assigned.

Subsystem: Fructose and mannose metabolism